Pathway: One carbon pool by folate - Algicella marina
KEGG pathway amaq00670
Organism: Algicella marina (Prokaryotes > Bacteria > Alphaproteobacteria > Algicella)
The steps and any description are KEGG's general ones. This genome's genes are matched to them by orthology.
Class: Metabolism > Metabolism of cofactors and vitamins

## C1-unit interconversion, prokaryotes (module M00140, complete in this genome)
1) Tetrahydrofolate <=> 5,10-Methylenetetrahydrofolate. 5,10-Methylenetetrahydrofolate + Glycine + H2O <=> Tetrahydrofolate + L-Serine (R00945, EC 2.1.2.1). Catalysed by glycine hydroxymethyltransferase: GO499_10445.
2) 5,10-Methylenetetrahydrofolate <=> 5,10-Methenyltetrahydrofolate. 5,10-Methylenetetrahydrofolate + NADP+ <=> 5,10-Methenyltetrahydrofolate + NADPH (R01220, EC 1.5.1.5). Catalysed by methylenetetrahydrofolate dehydrogenase (NADP+) / methenyltetrahydrofolate cyclohydrolase: folD (GO499_19530).
3) 5,10-Methenyltetrahydrofolate <=> 10-Formyltetrahydrofolate. 5,10-Methenyltetrahydrofolate + H2O <=> 10-Formyltetrahydrofolate + H+ (R01655, EC 3.5.4.9). Catalysed by methylenetetrahydrofolate dehydrogenase (NADP+) / methenyltetrahydrofolate cyclohydrolase: folD.
4) 10-Formyltetrahydrofolate <=> Tetrahydrofolate. Tetrahydrofolate + Formate + ATP <=> ADP + Orthophosphate + 10-Formyltetrahydrofolate (R00943, EC 6.3.4.3). Catalysed by formate--tetrahydrofolate ligase: GO499_02800.

## Methionine degradation (module M00035, partly present)
1) L-Methionine => S-Adenosyl-L-methionine. Orthophosphate + Diphosphate + S-Adenosyl-L-methionine <=> ATP + L-Methionine + H2O (R00177, EC 2.5.1.6). Catalysed by S-adenosylmethionine synthetase: GO499_16720.
2) S-Adenosyl-L-methionine => S-Adenosyl-L-homocysteine. Reaction R04858. No gene is listed for this step.
3) S-Adenosyl-L-homocysteine => L-Homocysteine. S-Adenosyl-L-homocysteine + H2O <=> Adenosine + L-Homocysteine (R00192, EC 3.13.2.1). Catalysed by adenosylhomocysteinase: GO499_14945.
4) L-Serine + L-Homocysteine => L-Cystathionine. Reaction R01290. No gene is listed for this step.

## Further reactions
N,N-Dimethylglycine => Sarcosine. N,N-Dimethylglycine + Tetrahydrofolate + Electron-transferring flavoprotein <=> Sarcosine + 5,10-Methylenetetrahydrofolate + Reduced electron-transferring flavoprotein (R01565, EC 1.5.8.4). Catalysed by dimethylglycine dehydrogenase: GO499_13745, GO499_19135.
Choline => Betaine aldehyde. Choline + Acceptor <=> Betaine aldehyde + Reduced acceptor (R01025, EC 1.1.99.1). Catalysed by choline dehydrogenase: betA (GO499_08535).
5-Methyltetrahydrofolate <=> Tetrahydrofolate. 5-Methyltetrahydrofolate + L-Homocysteine <=> Tetrahydrofolate + L-Methionine (R00946, EC 2.1.1.13). Catalysed by 5-methyltetrahydrofolate--homocysteine methyltransferase: bmt (GO499_06370), GO499_07315.
5,10-Methylenetetrahydrofolate <=> Tetrahydrofolate. 5,10-Methylenetetrahydrofolate + dUMP + NADPH + H+ <=> Tetrahydrofolate + dTMP + NADP+ (R06613, EC 2.1.1.148). Catalysed by thymidylate synthase (FAD): GO499_03375.
5,10-Methylenetetrahydrofolate => 5-Methyltetrahydrofolate. 5-Methyltetrahydrofolate + NAD+ <=> 5,10-Methylenetetrahydrofolate + NADH + H+ (R07168, EC 1.5.1.54). Catalysed by methylenetetrahydrofolate reductase (NADH): metF (GO499_07300), GO499_07310.
Folinic acid => 5,10-Methenyltetrahydrofolate. ATP + Folinic acid + H+ <=> ADP + Orthophosphate + 5,10-Methenyltetrahydrofolate (R02301, EC 6.3.3.2). Catalysed by 5-formyltetrahydrofolate cyclo-ligase: GO499_10615, GO499_19315.
5,10-Methenyltetrahydrofolate => Tetrahydrofolate. 5'-Phosphoribosylglycinamide + 5,10-Methenyltetrahydrofolate + H2O <=> 5'-Phosphoribosyl-N-formylglycinamide + Tetrahydrofolate (R04326, EC 2.1.2.2). Catalysed by phosphoribosylglycinamide formyltransferase 1: GO499_06685.
10-Formyltetrahydrofolate <=> Tetrahydrofolate. 10-Formyltetrahydrofolate + 5'-Phosphoribosylglycinamide <=> Tetrahydrofolate + 5'-Phosphoribosyl-N-formylglycinamide (R04325, EC 2.1.2.2). Catalysed by phosphoribosylglycinamide formyltransferase 1: GO499_06685.
10-Formyltetrahydrofolate <=> Tetrahydrofolate. 10-Formyltetrahydrofolate + 1-(5'-Phosphoribosyl)-5-amino-4-imidazolecarboxamide <=> Tetrahydrofolate + 1-(5'-Phosphoribosyl)-5-formamido-4-imidazolecarboxamide (R04560, EC 2.1.2.3). Catalysed by phosphoribosylaminoimidazolecarboxamide formyltransferase / IMP cyclohydrolase: purH (GO499_12630).

## Other genes on the map
lpdA (GO499_05375): dihydrolipoyl dehydrogenase [K00382; EC 1.8.1.4]
GO499_14405: dihydrolipoyl dehydrogenase [K00382; EC 1.8.1.4]

## Modules complete in this genome
C1-unit interconversion, prokaryotes (M00140)
